DNA replication - Streptomyces bathyalis
KEGG pathway sbat03030
Organism: Streptomyces bathyalis (Prokaryotes > Bacteria > Actinomycetota > Streptomyces)
The steps and any description are KEGG's general ones. This genome's genes are matched to them by orthology.
Class: Genetic Information Processing > Replication and repair

## Genes
* G4Z16_13825: 3'-5' exonuclease [K02342; EC 2.7.7.7]
* G4Z16_27395: DEDDh family exonuclease [K02342; EC 2.7.7.7]
* G4Z16_29245: 3'-5' exonuclease [K02342; EC 2.7.7.7]
* dnaE (G4Z16_26375): DNA polymerase III subunit alpha [K02337; EC 2.7.7.7]
* G4Z16_14520: DNA polymerase III subunit gamma and tau [K02343; EC 2.7.7.7]
* G4Z16_13915: DNA polymerase III subunit delta' [K02341; EC 2.7.7.7]
* holA (G4Z16_23680): DNA polymerase III subunit delta [K02340; EC 2.7.7.7]
* G4Z16_16195: DNA polymerase III subunit beta [K02338; EC 2.7.7.7]
* dnaB (G4Z16_16020): replicative DNA helicase [K02314; EC 5.6.2.3]
* G4Z16_24275: DNA primase [K02316; EC 2.7.7.101]
* G4Z16_16040: single-stranded DNA-binding protein [K03111]
* G4Z16_23130: single-stranded DNA-binding protein [K03111]
* G4Z16_24845: bifunctional RNase H/acid phosphatase [K22316; EC 3.1.26.4, 3.1.3.73]
* G4Z16_06950: ribonuclease HII [K03470; EC 3.1.26.4]
* polA (G4Z16_26750): DNA polymerase I [K02335; EC 2.7.7.7]
* ligA (G4Z16_08420): NAD-dependent DNA ligase LigA [K01972; EC 6.5.1.2]
